Pathway: Fat digestion and absorption - Desmodus rotundus (common vampire bat)
KEGG pathway dro04975
Organism: Desmodus rotundus (common vampire bat) (Eukaryotes > Animals > Mammals > Chiroptera)
Derived from the reference map by orthology, which does not show that the pathway is active here.
Class: Organismal Systems > Digestive system

Fat is an important energy source from food. More than 95% of dietary fat is long-chain triacylglycerols (TAG), the remaining being phospholipids (4.5%) and sterols. In the small intestine lumen, dietary TAG is hydrolyzed to fatty acids (FA) and monoacylglycerols (MAG) by pancreatic lipase. These products are then emulsified with the help of phospholipids (PL) and bile acids (BA) present in bile to form micelles. Free FAs and MAGs are taken up by the enterocyte where they are rapidly resynthesized in endoplasmic reticulum (ER) to form TAG. PLs from the diet as well as bile - mainly LPA - too are absorbed by the enterocyte and are acylated to form phosphatidic acid (PA), which is also converted into TAG. Absorbed cholesterol (CL) is acylated to cholesterol esters (CE). Within the ER, TAG joins CE and apolipoprotein B (ApoB) to form chylomicrons that enter circulation through the lymph.

Interactions and regulation (reference wiring, genes placed by orthology)
* Key: -> activation, -| inhibition, => induced expression, =| repressed expression, --- binding, -+- dissociation, ..> indirect effect, -/- lost interaction, ... state change.
* FABP2 --- Fatty acid
* FABP1 --- Fatty acid

Genes
* ACAT2 (112297158): acetyl-CoA acetyltransferase, cytosolic isoform X1 [K00626; EC 2.3.1.9]
* ACAT1 (112314196): acetyl-CoA acetyltransferase, mitochondrial [K00626; EC 2.3.1.9]
* PLA2G2F (112298992): group IIF secretory phospholipase A2 [K01047; EC 3.1.1.4]
* PLA2G2C (112298993): putative inactive group IIC secretory phospholipase A2 [K01047; EC 3.1.1.4]
* PLA2G2D (112299008): group IID secretory phospholipase A2 [K01047; EC 3.1.1.4]
* PLA2G2A (112299171): phospholipase A2, membrane associated [K01047; EC 3.1.1.4]
* PLA2G5 (112299415): calcium-dependent phospholipase A2 [K01047; EC 3.1.1.4]
* PLA2G2E (112299660): group IIE secretory phospholipase A2 [K01047; EC 3.1.1.4]
* PLA2G12B (112305294): group XIIB secretory phospholipase A2-like protein isoform X1 [K01047; EC 3.1.1.4]
* PLA2G1B (112310342): phospholipase A2 [K01047; EC 3.1.1.4]
* PLA2G3 (112310516): LOW QUALITY PROTEIN: group 3 secretory phospholipase A2 [K01047; EC 3.1.1.4]
* 112314788: group 10 secretory phospholipase A2-like [K01047; EC 3.1.1.4]
* PLA2G12A (112321412): group XIIA secretory phospholipase A2 [K01047; EC 3.1.1.4]
* 112312254: phospholipid phosphatase 3-like [K01080; EC 3.1.3.4, 3.1.3.113, 3.1.3.114, 3.1.3.115]
* PLPP2 (112312406): phospholipid phosphatase 2 isoform X1 [K01080; EC 3.1.3.4, 3.1.3.113, 3.1.3.114, 3.1.3.115]
* PLPP3 (112314639): phospholipid phosphatase 3 [K01080; EC 3.1.3.4, 3.1.3.113, 3.1.3.114, 3.1.3.115]
* PLPP1 (112315303): phospholipid phosphatase 1 isoform X1 [K01080; EC 3.1.3.4, 3.1.3.113, 3.1.3.114, 3.1.3.115]
* ABCA1 (112304621): ATP-binding cassette sub-family A member 1 [K05641]
* ABCG5 (112298159): ATP-binding cassette sub-family G member 5 [K05683]
* ABCG8 (112298158): ATP-binding cassette sub-family G member 8 [K05684]
* CD36 (112303442): platelet glycoprotein 4 [K06259]
* SLC27A1 (112305095): long-chain fatty acid transport protein 1 isoform X1 [K08745; EC 6.2.1.-]
* SLC27A4 (112306480): long-chain fatty acid transport protein 4 [K08745; EC 6.2.1.-]
* FABP1 (112303105): fatty acid-binding protein, liver [K08750]
* FABP2 (112312192): fatty acid-binding protein 2, intestinal [K08751]
* APOA1 (112314370): apolipoprotein A-I [K08757]
* APOA4 (112314211): apolipoprotein A-IV [K08760]
* DGAT1 (112315624): diacylglycerol O-acyltransferase 1 [K11155; EC 2.3.1.20, 2.3.1.75, 2.3.1.76]
* DGAT2 (112316013): diacylglycerol O-acyltransferase 2 [K11160; EC 2.3.1.20, 2.3.1.75]
* CEL (112306553): bile salt-activated lipase [K12298; EC 3.1.1.3, 3.1.1.13]
* AGPAT1 (112302225): 1-acyl-sn-glycerol-3-phosphate acyltransferase alpha [K13509; EC 2.3.1.51]
* AGPAT2 (112306372): 1-acyl-sn-glycerol-3-phosphate acyltransferase beta [K13509; EC 2.3.1.51]
* SCARB1 (112310844): scavenger receptor class B member 1 [K13885]
* PNLIP (112300188): LOW QUALITY PROTEIN: pancreatic triacylglycerol lipase [K14073; EC 3.1.1.3]
* PNLIPRP1 (112300186): inactive pancreatic lipase-related protein 1 [K14074; EC 3.1.1.3]
* PNLIPRP2 (112300190): pancreatic lipase-related protein 2 [K14075; EC 3.1.1.3]
* GOT2 (112296643): aspartate aminotransferase, mitochondrial [K14455; EC 2.6.1.1]
* MOGAT3 (112315048): 2-acylglycerol O-acyltransferase 3 [K14456; EC 2.3.1.20, 2.3.1.22]
* MOGAT2 (112316112): 2-acylglycerol O-acyltransferase 2 [K14457; EC 2.3.1.22]
* CLPS (112302058): colipase [K14460]
* NPC1L1 (112306910): LOW QUALITY PROTEIN: NPC1-like intracellular cholesterol transporter 1 [K14461]
* APOB (112298104): apolipoprotein B-100 [K14462]
* MTTP (112317804): microsomal triglyceride transfer protein large subunit [K14463]
